# Galactose metabolism - Dermabacter jinjuensis
KEGG pathway djj00052
Organism: Dermabacter jinjuensis (Prokaryotes > Bacteria > Actinomycetota > Dermabacter)
Genes are placed on KEGG's reference pathway by orthology. The organism may not use every step.
Class: Metabolism > Carbohydrate metabolism

[UDP-Galf biosynthesis, UDP-Glc => UDP-Galf (module M01004, complete in this genome)]
1) UDP-glucose <=> UDP-alpha-D-galactose (R00291, EC 5.1.3.2). Catalysed by UDP-glucose 4-epimerase: galE (COP05_02460).
2) UDP-alpha-D-galactose <=> UDP-alpha-D-galactofuranose (R00505, EC 5.4.99.9). Catalysed by UDP-galactopyranose mutase: glf (COP05_03575).

[Galactose degradation, Leloir pathway, galactose => alpha-D-glucose-1P (module M00632, partly present)]
1) D-Galactose <=> alpha-D-Galactose (R10619, EC 5.1.3.3). Catalysed by aldose 1-epimerase: COP05_06565.
2) alpha-D-Galactose => alpha-D-Galactose 1-phosphate. ATP + alpha-D-Galactose <=> ADP + alpha-D-Galactose 1-phosphate (R01092, EC 2.7.1.6). Catalysed by galactokinase: galK (COP05_08340), COP05_08440.
3) alpha-D-Galactose 1-phosphate + UDP-glucose <=> UDP-alpha-D-galactose + D-Glucose 1-phosphate. Reaction R00955. No gene is listed for this step.
4) UDP-alpha-D-galactose <=> UDP-glucose. Reaction R00291 (galE), as in step 1 of module M01004.

[Further reactions]
* D-Tagatose 6-phosphate <=> D-Tagatose 1,6-bisphosphate. D-Tagatose 6-phosphate + ATP <=> D-Tagatose 1,6-bisphosphate + ADP (R03236, EC 2.7.1.11). Catalysed by ATP-dependent phosphofructokinase / diphosphate-dependent phosphofructokinase: COP05_07425.
* Galactitol => Galactitol 1-phosphate. Galactitol + Protein N(pi)-phospho-L-histidine <=> Galactitol 1-phosphate + Protein histidine (R05570, EC 2.7.1.200). Catalysed by galactitol PTS system EIIA component: COP05_04485, COP05_09730; galactitol PTS system EIIB component: COP05_02465, COP05_09740; galactitol PTS system EIIC component: COP05_09735.
* Lactose => alpha-D-Glucose + D-Galactose. Lactose + H2O <=> alpha-D-Glucose + D-Galactose (R01678, EC 3.2.1.23). Catalysed by beta-galactosidase: COP05_02255.
* alpha-D-Glucose <=> alpha-D-Glucose 6-phosphate. ATP + alpha-D-Glucose <=> ADP + alpha-D-Glucose 6-phosphate (R01786, EC 2.7.1.2). Catalysed by glucokinase: COP05_01035.
* Galactan => D-Galactose. Galactan + H2O <=> D-Galactose + Galactan (R01105, EC 3.2.1.23). Catalysed by beta-galactosidase: COP05_02255.
* alpha-D-Galactosyl-(1->3)-1D-myo-inositol <=> D-Galactose + myo-Inositol. alpha-D-Galactosyl-(1->3)-1D-myo-inositol + H2O <=> myo-Inositol + D-Galactose (R01194, EC 3.2.1.22). Catalysed by alpha-galactosidase: COP05_09315.
* Raffinose => Sucrose. Raffinose + H2O <=> D-Galactose + Sucrose (R01103, EC 3.2.1.22). Catalysed by alpha-galactosidase: COP05_09315.
* Sucrose => D-Glucose + D-Fructose. Sucrose + H2O <=> D-Fructose + D-Glucose (R00801, EC 3.2.1.10, 3.2.1.20, 3.2.1.26). Catalysed by oligo-1,6-glucosidase: COP05_10760; alpha-glucosidase: COP05_06840, COP05_06845; beta-fructofuranosidase: COP05_10615.
* Raffinose => Melibiose. Raffinose + H2O <=> Melibiose + D-Fructose (R02410, EC 3.2.1.26). Catalysed by beta-fructofuranosidase: COP05_10615.
* Melibiose => D-Galactose + D-Glucose. Melibiose + H2O <=> D-Galactose + D-Glucose (R01101, EC 3.2.1.22). Catalysed by alpha-galactosidase: COP05_09315.
* Stachyose => D-Galactose + Raffinose. Stachyose + H2O <=> Raffinose + D-Galactose (R03634, EC 3.2.1.22). Catalysed by alpha-galactosidase: COP05_09315.
* Stachyose => D-Gal alpha 1->6D-Gal alpha 1->6D-Glucose. Stachyose + H2O <=> D-Gal alpha 1->6D-Gal alpha 1->6D-Glucose + D-Fructose (R03635, EC 3.2.1.26). Catalysed by beta-fructofuranosidase: COP05_10615.
* D-Gal alpha 1->6D-Gal alpha 1->6D-Glucose => Melibiose + D-Galactose. D-Gal alpha 1->6D-Gal alpha 1->6D-Glucose + H2O <=> D-Galactose + Melibiose (R05549, EC 3.2.1.22). Catalysed by alpha-galactosidase: COP05_09315.
* D-Glucose 1-phosphate <=> UDP-glucose. UTP + D-Glucose 1-phosphate <=> Diphosphate + UDP-glucose (R00289, EC 2.7.7.9). Catalysed by UTP--glucose-1-phosphate uridylyltransferase: COP05_06070.
* D-Glucose 1-phosphate <=> alpha-D-Glucose 6-phosphate (R00959, EC 5.4.2.2). Catalysed by phosphoglucomutase: COP05_09350.
* 3-beta-D-Galactosyl-sn-glycerol <=> Glycerol + D-Galactose. 3-beta-D-Galactosyl-sn-glycerol + H2O <=> D-Galactose + Glycerol (R01104, EC 3.2.1.22). Catalysed by alpha-galactosidase: COP05_09315.
* Epimelibiose <=> D-Mannose + D-Galactose. Epimelibiose + H2O <=> D-Mannose + D-Galactose (R01329, EC 3.2.1.22). Catalysed by alpha-galactosidase: COP05_09315.
* Melibiitol <=> D-Sorbitol + D-Galactose. Melibiitol + H2O <=> D-Sorbitol + D-Galactose (R02926, EC 3.2.1.22). Catalysed by alpha-galactosidase: COP05_09315.

[Modules complete in this genome]
* UDP-Galf biosynthesis, UDP-Glc => UDP-Galf (M01004)
